# Cyanoamino acid metabolism - Natronosalvus rutilus
KEGG pathway sawl00460
Organism: Natronosalvus rutilus (Prokaryotes > Archaea > Methanobacteriota > Natronosalvus)
Genes are placed on KEGG's reference pathway by orthology. The organism may not use every step.
Class: Metabolism > Metabolism of other amino acids

[Reactions]
* L-Asparagine => L-Aspartate. L-Asparagine + H2O <=> L-Aspartate + Ammonia (R00485, EC 3.5.1.1). Catalysed by L-asparaginase / beta-aspartyl-peptidase: NGM29_04295.
* 3-Cyano-L-alanine => gamma-Glutamyl-beta-cyanoalanine. 3-Cyano-L-alanine + L-Glutamate <=> gamma-Glutamyl-beta-cyanoalanine + H2O (R03970, EC 2.3.2.2). Catalysed by gamma-glutamyltranspeptidase / glutathione hydrolase: ggt (NGM29_06105), NGM29_11410.
* 3-Aminopropiononitrile => gamma-Glutamyl-beta-aminopropiononitrile. 3-Aminopropiononitrile + L-Glutamate <=> gamma-Glutamyl-beta-aminopropiononitrile + H2O (R03971, EC 2.3.2.2). Catalysed by gamma-glutamyltranspeptidase / glutathione hydrolase: ggt, NGM29_11410.
* Dhurrin => (S)-4-Hydroxymandelonitrile. Dhurrin + H2O <=> (S)-4-Hydroxymandelonitrile + beta-D-Glucose (R10035, EC 3.2.1.21). Catalysed by beta-glucosidase: bglX (NGM29_10520), NGM29_12825.
* Glycine <=> L-Serine. 5,10-Methylenetetrahydrofolate + Glycine + H2O <=> Tetrahydrofolate + L-Serine (R00945, EC 2.1.2.1). Catalysed by glycine hydroxymethyltransferase: NGM29_13070.
* Prunasin => Mandelonitrile. Prunasin + H2O <=> Mandelonitrile + D-Glucose (R02558, EC 3.2.1.21). Catalysed by beta-glucosidase: bglX, NGM29_12825.
* Amygdalin => Prunasin. Prunasin + D-Glucose <=> Amygdalin + H2O (R02985, EC 3.2.1.21). Catalysed by beta-glucosidase: bglX, NGM29_12825.
* Lotaustralin => (2R)-2-Hydroxy-2-methylbutanenitrile. Lotaustralin + H2O <=> (2R)-2-Hydroxy-2-methylbutanenitrile + beta-D-Glucose (R10039, EC 3.2.1.21). Catalysed by beta-glucosidase: bglX, NGM29_12825.
* Linamarin => Acetone cyanohydrin. Linamarin + H2O <=> Acetone cyanohydrin + beta-D-Glucose (R10040, EC 3.2.1.21). Catalysed by beta-glucosidase: bglX, NGM29_12825.
